MapMan bin: DNA > synthesis/chromatin structure > histone > core > H3;DNA
Species: Chlamydomonas reinhardtii
Database: MapMan bin assignment (MapMan 3, JGI v5.5)
Parent bin: DNA > synthesis/chromatin structure > histone > core
Child terms with annotated genes: DNA > synthesis/chromatin structure > histone > core > H3;DNA > synthesis/chromatin structure (34)

DNA > synthesis/chromatin structure > histone > core > H3;DNA > synthesis/chromatin structure (34):
CHLRE_12g506500v5, CHLRE_16g650300v5, CHLRE_02g104800v5, CHLRE_06g265250v5, CHLRE_06g276600v5, CHLRE_17g708700v5, CHLRE_06g266650v5, CHLRE_17g709050v5, CHLRE_12g505500v5, CHLRE_06g264650v5, CHLRE_03g197050v5, CHLRE_12g504650v5, CHLRE_16g648500v5, CHLRE_06g275750v5, CHLRE_16g649900v5, CHLRE_12g504800v5, CHLRE_06g265000v5, CHLRE_06g274350v5, CHLRE_06g265500v5, CHLRE_17g713950v5, CHLRE_17g711850v5, CHLRE_12g506300v5, CHLRE_06g267950v5, CHLRE_06g276850v5, CHLRE_17g714650v5,
CHLRE_06g268350v5, CHLRE_06g271250v5, CHLRE_17g708150v5, CHLRE_17g713550v5, CHLRE_06g274850v5, CHLRE_16g661450v5, CHLRE_06g274000v5, CHLRE_17g710550v5, CHLRE_13g569950v5
